Organism: Echinococcus granulosus. Proteins placed by automatic annotation (unreviewed entries).

Member: cytochrome-c oxidase (EC 7.1.1.9). Genes: CO1 (A3RF69), COI (A7LD35), A7UHH8, A7UHI0, cox1 (C4B645), COX1 (D3KT89), E2IUK2, F5CNJ6, F5CNJ7, F5CNJ8, F5CNJ9, F5CNK0, F5CNK3, F5CNK4, G1DEV9, Cox1 (K7Y0G3), coxI (M4THC2), Q68JE6, Q68JE7, Q68JE8, Q68JE9, Q68JF0, cox-1 (Q8HB58), Q8W9A6, COX1 (EgrG_900000800, Q958U2), A0A0H4M4X3, A0A0K1TQM7, A0A0N7FM66, A0A2R4NB65, A0A2R4NB78, A0A2R4NB81, A0A3G1DHN6, A0A3G1DHN8
  4 Fe(II)-[cytochrome c] + O2 + 8 H(+)(in) = 4 Fe(III)-[cytochrome c] + 2 H2O + 4 H(+)(out) [RHEA:11436]
Other members. Genes: cox1 (D1GC25), COI (D6R0B2), E2IUK3, M1H343, cox-1 (Q8HE91), CO1 (S5TDT6), EGR_05509 (W6UDY9), EGR_03601 (W6UT54), EGR_02760 (W6UV86), A0A0B6C6R9, COX1 (A0A0E4FHD2), A0A0K1TQK8, A0A0K1TQP5, A0A0K1TR32, A0A0P0CJI3

Pathway: oxidative phosphorylation (energy metabolism) in Echinococcus granulosus.
